Glycerol degradation via glycerol kinase pathway in Micromonospora rosaria

Class: Polyol metabolism. Proteins placed by automatic annotation (unreviewed entries).

Sub-pathway: sn-glycerol 3-phosphate from glycerol
Step 1 of 1: glycerol kinase (EC 2.7.1.30). Genes: glpK (AWW66_05630, A0A136PWX8)
  glycerol + ATP = sn-glycerol 3-phosphate + ADP + H(+) [RHEA:21644]
